A KEGG organism pathway
Organism: Xiphias gladius (swordfish) (Eukaryotes > Animals > Fishes > other Teleostei)
Derived from the reference map by orthology, which does not show that the pathway is active here.

## Reactions
  (1R,2S)-Naphthalene 1,2-oxide => (1R)-Hydroxy-(2R)-glutathionyl-1,2-dihydronaphthalene. (1R,2S)-Naphthalene 1,2-oxide + Glutathione <=> (1R)-Hydroxy-(2R)-glutathionyl-1,2-dihydronaphthalene (R07002, EC 2.5.1.18). Catalysed by glutathione S-transferase: 120803847, 120786197, gstt2 (120787496), mgst3a (120799376), gstt1b (120799638), gstt1a (120805685), mgst3b (120795543), 120801697, 120801875, gsta.1 (120796088), 120796130; glutathione S-transferase kappa 1: 120784126.
  (1R,2S)-Naphthalene 1,2-oxide => 1,2-Dihydronaphthalene-1,2-diol. (1R,2S)-Naphthalene 1,2-oxide + H2O <=> 1,2-Dihydronaphthalene-1,2-diol (R07013, EC 3.3.2.9). Catalysed by microsomal epoxide hydrolase: ephx1 (120788741), ephx5 (120796290).
  1,2-Dihydronaphthalene-1,2-diol => Naphthalene-1,2-diol. 1,2-Dihydronaphthalene-1,2-diol + NADP+ <=> Naphthalene-1,2-diol + NADPH + H+ (R07015, EC 1.3.1.20). Catalysed by dihydrodiol dehydrogenase / D-xylose 1-dehydrogenase (NADP): dhdh.1 (120794833), 120801532.
  (1S,2R)-Naphthalene 1,2-oxide => (1R)-Glutathionyl-(2R)-hydroxy-1,2-dihydronaphthalene. (1S,2R)-Naphthalene 1,2-oxide + Glutathione <=> (1R)-Glutathionyl-(2R)-hydroxy-1,2-dihydronaphthalene (R07003, EC 2.5.1.18). Catalysed by glutathione S-transferase: 120803847, 120786197, gstt2, mgst3a, gstt1b, gstt1a, mgst3b, 120801697, 120801875, gsta.1, 120796130; glutathione S-transferase kappa 1: 120784126.
  (1S,2R)-Naphthalene 1,2-oxide => (1S)-Hydroxy-(2S)-glutathionyl-1,2-dihydronaphthalene. (1S,2R)-Naphthalene 1,2-oxide + Glutathione <=> (1S)-Hydroxy-(2S)-glutathionyl-1,2-dihydronaphthalene (R07004, EC 2.5.1.18). Catalysed by glutathione S-transferase: 120803847, 120786197, gstt2, mgst3a, gstt1b, gstt1a, mgst3b, 120801697, 120801875, gsta.1, 120796130; glutathione S-transferase kappa 1: 120784126.
  (1S,2R)-Naphthalene 1,2-oxide => 1,2-Dihydronaphthalene-1,2-diol. (1S,2R)-Naphthalene 1,2-oxide + H2O <=> 1,2-Dihydronaphthalene-1,2-diol (R07014, EC 3.3.2.9). Catalysed by microsomal epoxide hydrolase: ephx1, ephx5.
  1-Nitronaphthalene-7,8-oxide => 1-Nitro-7-hydroxy-8-glutathionyl-7,8-dihydronaphthalene. 1-Nitronaphthalene-7,8-oxide + Glutathione <=> 1-Nitro-7-hydroxy-8-glutathionyl-7,8-dihydronaphthalene (R07023, EC 2.5.1.18). Catalysed by glutathione S-transferase: 120803847, 120786197, gstt2, mgst3a, gstt1b, gstt1a, mgst3b, 120801697, 120801875, gsta.1, 120796130; glutathione S-transferase kappa 1: 120784126.
  1-Nitronaphthalene-7,8-oxide => 1-Nitro-7-glutathionyl-8-hydroxy-7,8-dihydronaphthalene. 1-Nitronaphthalene-7,8-oxide + Glutathione <=> 1-Nitro-7-glutathionyl-8-hydroxy-7,8-dihydronaphthalene (R07024, EC 2.5.1.18). Catalysed by glutathione S-transferase: 120803847, 120786197, gstt2, mgst3a, gstt1b, gstt1a, mgst3b, 120801697, 120801875, gsta.1, 120796130; glutathione S-transferase kappa 1: 120784126.
  1-Nitronaphthalene-5,6-oxide => 1-Nitro-5-hydroxy-6-glutathionyl-5,6-dihydronaphthalene. 1-Nitronaphthalene-5,6-oxide + Glutathione <=> 1-Nitro-5-hydroxy-6-glutathionyl-5,6-dihydronaphthalene (R07025, EC 2.5.1.18). Catalysed by glutathione S-transferase: 120803847, 120786197, gstt2, mgst3a, gstt1b, gstt1a, mgst3b, 120801697, 120801875, gsta.1, 120796130; glutathione S-transferase kappa 1: 120784126.
  1-Nitronaphthalene-5,6-oxide => 1-Nitro-5-glutathionyl-6-hydroxy-5,6-dihydronaphthalene. 1-Nitronaphthalene-5,6-oxide + Glutathione <=> 1-Nitro-5-glutathionyl-6-hydroxy-5,6-dihydronaphthalene (R07026, EC 2.5.1.18). Catalysed by glutathione S-transferase: 120803847, 120786197, gstt2, mgst3a, gstt1b, gstt1a, mgst3b, 120801697, 120801875, gsta.1, 120796130; glutathione S-transferase kappa 1: 120784126.
  1-Nitronaphthalene-5,6-oxide => 1-Nitro-5,6-dihydroxy-dihydronaphthalene. 1-Nitronaphthalene-5,6-oxide + H2O <=> 1-Nitro-5,6-dihydroxy-dihydronaphthalene (R07027, EC 3.3.2.9). Catalysed by microsomal epoxide hydrolase: ephx1, ephx5.
  Bromobenzene-3,4-oxide => 3,4-Dihydro-3-hydroxy-4-S-glutathionyl bromobenzene. Bromobenzene-3,4-oxide + Glutathione <=> 3,4-Dihydro-3-hydroxy-4-S-glutathionyl bromobenzene (R07069, EC 2.5.1.18). Catalysed by glutathione S-transferase: 120803847, 120786197, gstt2, mgst3a, gstt1b, gstt1a, mgst3b, 120801697, 120801875, gsta.1, 120796130; glutathione S-transferase kappa 1: 120784126.
  Bromobenzene-3,4-oxide => Bromobenzene-3,4-dihydrodiol. Bromobenzene-3,4-oxide + H2O <=> Bromobenzene-3,4-dihydrodiol (R07071, EC 3.3.2.9). Catalysed by microsomal epoxide hydrolase: ephx1, ephx5.
  Bromobenzene-2,3-oxide => 2,3-Dihydro-2-S-glutathionyl-3-hydroxy bromobenzene. Bromobenzene-2,3-oxide + Glutathione <=> 2,3-Dihydro-2-S-glutathionyl-3-hydroxy bromobenzene (R07070, EC 2.5.1.18). Catalysed by glutathione S-transferase: 120803847, 120786197, gstt2, mgst3a, gstt1b, gstt1a, mgst3b, 120801697, 120801875, gsta.1, 120796130; glutathione S-transferase kappa 1: 120784126.
  Bromobenzene-2,3-oxide => Bromobenzene-2,3-dihydrodiol. Bromobenzene-2,3-oxide + H2O <=> Bromobenzene-2,3-dihydrodiol (R07072, EC 3.3.2.9). Catalysed by microsomal epoxide hydrolase: ephx1, ephx5.
  Benzo[a]pyrene => Benzo[a]pyrene-4,5-oxide + Benzo[a]pyrene-9,10-oxide + Benzo[a]pyrene-7,8-oxide. Benzo[a]pyrene + NADPH + Oxygen + H+ <=> Benzo[a]pyrene-9,10-oxide + NADP+ + H2O (R07079, EC 1.14.14.1). Catalysed by cytochrome P450 family 1 subfamily B1: cyp1b1 (120796037).
  Benzo[a]pyrene-7,8-oxide => Benzo[a]pyrene-7,8-dihydrodiol. Benzo[a]pyrene-7,8-oxide + H2O <=> Benzo[a]pyrene-7,8-dihydrodiol (R07082, EC 3.3.2.9). Catalysed by microsomal epoxide hydrolase: ephx1, ephx5.
  Benzo[a]pyrene-7,8-dihydrodiol => 7,8-Dihydro-7-hydroxy-8-S-glutathionyl-benzo[a]pyrene. Benzo[a]pyrene-7,8-dihydrodiol + Glutathione <=> 7,8-Dihydro-7-hydroxy-8-S-glutathionyl-benzo[a]pyrene + H2O (R07084, EC 2.5.1.18). Catalysed by glutathione S-transferase: 120803847, 120786197, gstt2, mgst3a, gstt1b, gstt1a, mgst3b, 120801697, 120801875, gsta.1, 120796130; glutathione S-transferase kappa 1: 120784126.
  Benzo[a]pyrene-7,8-dihydrodiol => Benzo[a]pyrene-7,8-dihydrodiol-9,10-oxide. Benzo[a]pyrene-7,8-dihydrodiol + NADPH + Oxygen + H+ <=> Benzo[a]pyrene-7,8-dihydrodiol-9,10-oxide + NADP+ + H2O (R07085, EC 1.14.14.1). Catalysed by cytochrome P450 family 1 subfamily B1: cyp1b1.
  9-Hydroxybenzo[a]pyrene => 9-Hydroxybenzo[a]pyrene-4,5-oxide. 9-Hydroxybenzo[a]pyrene + NADPH + Oxygen + H+ <=> 9-Hydroxybenzo[a]pyrene-4,5-oxide + NADP+ + H2O (R07087, EC 1.14.14.1). Catalysed by cytochrome P450 family 1 subfamily B1: cyp1b1.
  Benzo[a]pyrene-4,5-oxide => 4,5-Dihydro-4-hydroxy-5-S-glutathionyl-benzo[a]pyrene. Benzo[a]pyrene-4,5-oxide + Glutathione <=> 4,5-Dihydro-4-hydroxy-5-S-glutathionyl-benzo[a]pyrene (R07083, EC 2.5.1.18). Catalysed by glutathione S-transferase: 120803847, 120786197, gstt2, mgst3a, gstt1b, gstt1a, mgst3b, 120801697, 120801875, gsta.1, 120796130; glutathione S-transferase kappa 1: 120784126.
  Benzo[a]pyrene => Benzo[a]pyrene-4,5-oxide + Benzo[a]pyrene-9,10-oxide + Benzo[a]pyrene-7,8-oxide. Benzo[a]pyrene + NADPH + Oxygen + H+ <=> Benzo[a]pyrene-7,8-oxide + NADP+ + H2O (R07080, EC 1.14.14.1). Catalysed by cytochrome P450 family 1 subfamily B1: cyp1b1.
  Benzo[a]pyrene => Benzo[a]pyrene-4,5-oxide + Benzo[a]pyrene-9,10-oxide + Benzo[a]pyrene-7,8-oxide. Benzo[a]pyrene + NADPH + Oxygen + H+ <=> Benzo[a]pyrene-4,5-oxide + NADP+ + H2O (R07081, EC 1.14.14.1). Catalysed by cytochrome P450 family 1 subfamily B1: cyp1b1.
  2,2-Dichloroacetaldehyde => S-(2,2-Dichloro-1-hydroxy)ethyl glutathione. 2,2-Dichloroacetaldehyde + Glutathione <=> S-(2,2-Dichloro-1-hydroxy)ethyl glutathione (R07091, EC 2.5.1.18). Catalysed by glutathione S-transferase: 120803847, 120786197, gstt2, mgst3a, gstt1b, gstt1a, mgst3b, 120801697, 120801875, gsta.1, 120796130; glutathione S-transferase kappa 1: 120784126.
  1,1-Dichloroethylene epoxide => 2-(S-Glutathionyl)acetyl chloride. 1,1-Dichloroethylene epoxide + Glutathione <=> 2-(S-Glutathionyl)acetyl chloride + Hydrochloric acid (R07092, EC 2.5.1.18). Catalysed by glutathione S-transferase: 120803847, 120786197, gstt2, mgst3a, gstt1b, gstt1a, mgst3b, 120801697, 120801875, gsta.1, 120796130; glutathione S-transferase kappa 1: 120784126.
  2-(S-Glutathionyl)acetyl chloride => 2-(S-Glutathionyl)acetyl glutathione. 2-(S-Glutathionyl)acetyl chloride + Glutathione <=> 2-(S-Glutathionyl)acetyl glutathione + Hydrochloric acid (R07094, EC 2.5.1.18). Catalysed by glutathione S-transferase: 120803847, 120786197, gstt2, mgst3a, gstt1b, gstt1a, mgst3b, 120801697, 120801875, gsta.1, 120796130; glutathione S-transferase kappa 1: 120784126.
  Chloroacetyl chloride => S-(2-Chloroacetyl)glutathione. Chloroacetyl chloride + Glutathione <=> S-(2-Chloroacetyl)glutathione + Hydrochloric acid (R07093, EC 2.5.1.18). Catalysed by glutathione S-transferase: 120803847, 120786197, gstt2, mgst3a, gstt1b, gstt1a, mgst3b, 120801697, 120801875, gsta.1, 120796130; glutathione S-transferase kappa 1: 120784126.
  Chloral hydrate => Trichloroacetate. Chloral hydrate + NAD+ <=> Trichloroacetate + NADH + H+ (R07104, EC 1.2.1.5). Catalysed by aldehyde dehydrogenase (NAD(P)+): aldh3b1 (120787923), aldh3b4 (120805661).
  Chloral hydrate => Trichloroethanol. Chloral hydrate + NADH + H+ <=> Trichloroethanol + NAD+ + H2O (R07105, EC 1.1.1.1). Catalysed by S-(hydroxymethyl)glutathione dehydrogenase / alcohol dehydrogenase: 120785338, 120785579, 120795054, 120795441.
  Trichloroethanol <=> Trichloroethanol glucuronide. Trichloroethanol + UDP-glucuronate <=> Trichloroethanol glucuronide + UDP (R07106, EC 2.4.1.17). Catalysed by glucuronosyltransferase: ugt5g1 (120797038), ugt5d1 (120803081), 120798833, 120793039, 120805001, 120805125, 120805635, 120794141, 120806027, 120806156, 120789757, 120802009.
  Trichloroethene => S-(1,2-Dichlorovinyl)glutathione. Trichloroethene + Glutathione <=> S-(1,2-Dichlorovinyl)glutathione + Hydrochloric acid (R07100, EC 2.5.1.18). Catalysed by glutathione S-transferase: 120803847, 120786197, gstt2, mgst3a, gstt1b, gstt1a, mgst3b, 120801697, 120801875, gsta.1, 120796130; glutathione S-transferase kappa 1: 120784126.
  2-Bromoacetaldehyde => S-(Formylmethyl)glutathione. 2-Bromoacetaldehyde + Glutathione <=> S-(Formylmethyl)glutathione + Hydrobromic acid (R07116, EC 2.5.1.18). Catalysed by glutathione S-transferase: 120803847, 120786197, gstt2, mgst3a, gstt1b, gstt1a, mgst3b, 120801697, 120801875, gsta.1, 120796130; glutathione S-transferase kappa 1: 120784126.
  1,2-Dibromoethane => Glutathione episulfonium ion. 1,2-Dibromoethane + Glutathione + H+ <=> Glutathione episulfonium ion + 2 Hydrobromic acid (R07113, EC 2.5.1.18). Catalysed by glutathione S-transferase: 120803847, 120786197, gstt2, mgst3a, gstt1b, gstt1a, mgst3b, 120801697, 120801875, gsta.1, 120796130; glutathione S-transferase kappa 1: 120784126.
  Aflatoxin B1-exo-8,9-epoxide => Aflatoxin B1exo-8,9-epoxide-GSH. Aflatoxin B1-exo-8,9-epoxide + Glutathione <=> Aflatoxin B1exo-8,9-epoxide-GSH (R09409, EC 2.5.1.18). Catalysed by glutathione S-transferase: 120803847, 120786197, gstt2, mgst3a, gstt1b, gstt1a, mgst3b, 120801697, 120801875, gsta.1, 120796130; glutathione S-transferase kappa 1: 120784126.
  Aflatoxin B1-exo-8,9-epoxide => Aflatoxin B1 diol. Aflatoxin B1-exo-8,9-epoxide + H2O <=> Aflatoxin B1 diol (R09410, EC 3.3.2.9). Catalysed by microsomal epoxide hydrolase: ephx1, ephx5.
  Aflatoxin B1 dialdehyde <=> 1,2,3,4-Tetrahydro-alpha,7-dihydroxy-beta-(hydroxymethyl)-9-methoxy-3,4-dioxocyclopenta[c][1]benzopyran-6-propanal (R09412). Catalysed by aflatoxin B1 aldehyde reductase: akr7a3 (120807431).
  1,2,3,4-Tetrahydro-alpha,7-dihydroxy-beta-(hydroxymethyl)-9-methoxy-3,4-dioxocyclopenta[c][1]benzopyran-6-propanal <=> 6-[2,3-Dihydroxy-1-(hydroxymethyl)propyl]-1,2-dihydro-7-hydroxy-9-methoxy-cyclopenta[c][1]benzopyran-3,4-dione (R09414). Catalysed by aflatoxin B1 aldehyde reductase: akr7a3.
  Aflatoxin B1 dialdehyde <=> alpha-(1,2-Dihydroxyethyl)-1,2,3,4-tetrahydro-7-hydroxy-9-methoxy-3,4-dioxocyclopenta[c][1]benzopyran-6-acetaldehyde (R09413). Catalysed by aflatoxin B1 aldehyde reductase: akr7a3.
  alpha-(1,2-Dihydroxyethyl)-1,2,3,4-tetrahydro-7-hydroxy-9-methoxy-3,4-dioxocyclopenta[c][1]benzopyran-6-acetaldehyde <=> 6-[2,3-Dihydroxy-1-(hydroxymethyl)propyl]-1,2-dihydro-7-hydroxy-9-methoxy-cyclopenta[c][1]benzopyran-3,4-dione (R09415). Catalysed by aflatoxin B1 aldehyde reductase: akr7a3.
  7,12-Dimethylbenz[a]anthracene => 1a,11b-Dihydro-4,9-dimethylbenz[a]anthra[3,4-b]oxirene. 7,12-Dimethylbenz[a]anthracene + Oxygen + NADPH + H+ <=> 1a,11b-Dihydro-4,9-dimethylbenz[a]anthra[3,4-b]oxirene + H2O + NADP+ (R09416, EC 1.14.14.1). Catalysed by cytochrome P450 family 1 subfamily B1: cyp1b1.
  1a,11b-Dihydro-4,9-dimethylbenz[a]anthra[3,4-b]oxirene => trans-3,4-Dihydro-3,4-dihydroxy-7,12-dimethylbenz[a]anthracene. 1a,11b-Dihydro-4,9-dimethylbenz[a]anthra[3,4-b]oxirene + H2O <=> trans-3,4-Dihydro-3,4-dihydroxy-7,12-dimethylbenz[a]anthracene (R09417, EC 3.3.2.9). Catalysed by microsomal epoxide hydrolase: ephx1, ephx5.
  trans-3,4-Dihydro-3,4-dihydroxy-7,12-dimethylbenz[a]anthracene => (1aalpha,2beta,3alpha,11calpha)-1a,2,3,11c-Tetrahydro-6,11-dimethylbenzo[6,7]phenanthro[3,4-b]oxirene-2,3-diol. trans-3,4-Dihydro-3,4-dihydroxy-7,12-dimethylbenz[a]anthracene + Oxygen + NADPH + H+ <=> (1aalpha,2beta,3alpha,11calpha)-1a,2,3,11c-Tetrahydro-6,11-dimethylbenzo[6,7]phenanthro[3,4-b]oxirene-2,3-diol + H2O + NADP+ (R09418, EC 1.14.14.1). Catalysed by cytochrome P450 family 1 subfamily B1: cyp1b1.
  4-(N-Nitrosomethylamino)-1-(3-pyridyl)-1-butanone => 4-(Methylnitrosamino)-1-(3-pyridyl)-1-butanol. 4-(N-Nitrosomethylamino)-1-(3-pyridyl)-1-butanone + NADPH + H+ <=> 4-(Methylnitrosamino)-1-(3-pyridyl)-1-butanol + NADP+ (R09420, EC 1.1.1.146, 1.1.1.184). Catalysed by carbonyl reductase 1: cbr1 (120796209); corticosteroid 11-beta-dehydrogenase isozyme 1: hsd11b1la (120790442).
  Links 4-(Methylnitrosamino)-1-(3-pyridyl)-1-butanol and 4-(Methylnitrosamino)-1-(3-pyridyl)-1-butanol glucuronide. 4-(Methylnitrosamino)-1-(3-pyridyl)-1-butanol + UDP-glucuronate <=> 4-(Methylnitrosamino)-1-(3-pyridyl)-1-butanol glucuronide + UDP (R09426, EC 2.4.1.17). Catalysed by glucuronosyltransferase: ugt5g1, ugt5d1, 120798833, 120793039, 120805001, 120805125, 120805635, 120794141, 120806027, 120806156, 120789757, 120802009.
  Links 4-(Methylnitrosamino)-1-(3-pyridyl)-1-butanol and NNAL-N-glucuronide. 4-(Methylnitrosamino)-1-(3-pyridyl)-1-butanol + UDP-glucuronate <=> NNAL-N-glucuronide + UDP (R09427, EC 2.4.1.17). Catalysed by glucuronosyltransferase: ugt5g1, ugt5d1, 120798833, 120793039, 120805001, 120805125, 120805635, 120794141, 120806027, 120806156, 120789757, 120802009.
  7,12-Dimethylbenz[a]anthracene => 7,12-Dimethylbenz[a]anthracene 5,6-oxide. 7,12-Dimethylbenz[a]anthracene + Oxygen + NADPH + H+ <=> 7,12-Dimethylbenz[a]anthracene 5,6-oxide + H2O + NADP+ (R09442, EC 1.14.14.1). Catalysed by cytochrome P450 family 1 subfamily B1: cyp1b1.
  7,12-Dimethylbenz[a]anthracene 5,6-oxide => trans-5,6-Dihydro-5,6-dihydroxy-7,12-dimethylbenz[a]anthracene. 7,12-Dimethylbenz[a]anthracene 5,6-oxide + H2O <=> trans-5,6-Dihydro-5,6-dihydroxy-7,12-dimethylbenz[a]anthracene (R09443, EC 3.3.2.9). Catalysed by microsomal epoxide hydrolase: ephx1, ephx5.

## Compounds on the reference map, across all species
Nicotine; Naphthalene; 1,4-Naphthoquinone; Naphthalene-1,2-diol; 1,2-Dihydronaphthalene-1,2-diol; Chloroacetic acid; Trichloroethene; Aflatoxin B1; Chloral hydrate; Trichloroethanol; Benzo[a]pyrene; Bromobenzene; 1,2-Dibromoethane; TCE epoxide; Dichloroacetate; Trichloroacetate; Aflatoxin B1exo-8,9-epoxide-GSH; 2-Naphthol; 1-Naphthol; 1,1-Dichloroethylene; 1-Nitronaphthalene; 4-Bromophenol; 9-Hydroxybenzo[a]pyrene; 1,2-Naphthoquinone; 1,2-Dihydroxy-3,4-epoxy-1,2,3,4-tetrahydronaphthalene; 1,4-Dihydroxynaphthalene; (1R,2S)-Naphthalene 1,2-oxide; (1S,2R)-Naphthalene 1,2-oxide; 1-Nitrosonaphthalene; N-Hydroxy-1-aminonaphthalene; 1-Naphthylamine; (1R)-Hydroxy-(2R)-glutathionyl-1,2-dihydronaphthalene; (1S)-Hydroxy-(2S)-glutathionyl-1,2-dihydronaphthalene; (1R)-Glutathionyl-(2R)-hydroxy-1,2-dihydronaphthalene; (1R)-Hydroxy-(2R)-N-acetyl-L-cysteinyl-1,2-dihydronaphthalene; (1R)-N-Acetyl-L-cysteinyl-(2R)-hydroxy-1,2-dihydronaphthalene; (1S)-Hydroxy-(2S)-N-acetyl-L-cysteinyl-1,2-dihydronaphthalene; (1R,2R)-3-[(1,2-Dihydro-2-hydroxy-1-naphthalenyl)thio]-2-oxopropanoic acid; 1-Nitronaphthalene-5,6-oxide; 1-Nitro-5,6-dihydroxy-dihydronaphthalene; 1-Nitronaphthalene-7,8-oxide; 1-Nitro-7-hydroxy-8-glutathionyl-7,8-dihydronaphthalene; 1-Nitro-7-glutathionyl-8-hydroxy-7,8-dihydronaphthalene; 1-Nitro-5-hydroxy-6-glutathionyl-5,6-dihydronaphthalene; 1-Nitro-5-glutathionyl-6-hydroxy-5,6-dihydronaphthalene; Bromobenzene-3,4-oxide; Bromobenzene-2,3-oxide; 2-Bromophenol; Bromobenzene-2,3-dihydrodiol; 4-Bromocatechol; Bromobenzene-3,4-dihydrodiol; 4-Bromophenol-2,3-epoxide; 4-Bromo-3,5-cyclohexadiene-1,2-dione; 3,4-Dihydro-3-hydroxy-4-S-glutathionyl bromobenzene; 2,3-Dihydro-2-S-glutathionyl-3-hydroxy bromobenzene; Benzo[a]pyrene-9,10-oxide; Benzo[a]pyrene-7,8-oxide; Benzo[a]pyrene-4,5-oxide; Benzo[a]pyrene-7,8-dihydrodiol; Benzo[a]pyrene-7,8-dihydrodiol-9,10-oxide; 9-Hydroxybenzo[a]pyrene-4,5-oxide; 4,5-Dihydro-4-hydroxy-5-S-glutathionyl-benzo[a]pyrene; 7,8-Dihydro-7-hydroxy-8-S-glutathionyl-benzo[a]pyrene; 1,1-Dichloroethylene epoxide; 2,2-Dichloroacetaldehyde; Chloroacetyl chloride; 2,2-Dichloro-1,1-ethanediol; S-(2,2-Dichloro-1-hydroxy)ethyl glutathione; 2-S-Glutathionyl acetate; 2-(S-Glutathionyl)acetyl glutathione; S-(2-Chloroacetyl)glutathione; 2-(S-Glutathionyl)acetyl chloride; Chloral; Dichloroacetyl chloride; S-(1,2-Dichlorovinyl)glutathione; Trichloroethanol glucuronide; 2-Bromoacetaldehyde; S-(Formylmethyl)glutathione; Thiodiacetic acid; Thiodiacetic acid sulfoxide; Glutathione episulfonium ion; S-(2-Hydroxyethyl)glutathione; S-(2-Hydroxyethyl)-N-acetyl-L-cysteine; S-[2-(N7-Guanyl)ethyl]-N-acetyl-L-cysteine; 4-(N-Nitrosomethylamino)-1-(3-pyridyl)-1-butanone; Aflatoxin M1; 7,12-Dimethylbenz[a]anthracene; 1a,11b-Dihydro-4,9-dimethylbenz[a]anthra[3,4-b]oxirene; trans-3,4-Dihydro-3,4-dihydroxy-7,12-dimethylbenz[a]anthracene; (1aalpha,2beta,3alpha,11calpha)-1a,2,3,11c-Tetrahydro-6,11-dimethylbenzo[6,7]phenanthro[3,4-b]oxirene-2,3-diol; 7-Hydroxymethyl-12-methylbenz[a]anthracene; 7-Hydroxymethyl-12-methylbenz[a]anthracene sulfate; 4-[(Hydroxymethyl)nitrosoamino]-1-(3-pyridinyl)-1-butanone; 4-(Nitrosoamino)-1-(3-pyridinyl)-1-butanone; 4-Hydroxy-1-(3-pyridinyl)-1-butanone; 4-Hydroxy-4-(methylnitrosoamino)-1-(3-pyridinyl)-1-butanone; 4-Oxo-1-(3-pyridyl)-1-butanone; N-Nitrosomethanamine; 3-Succinoylpyridine; 4-(Methylnitrosamino)-1-(3-pyridyl)-1-butanol; 1-(Methylnitrosoamino)-4-(3-pyridinyl)-1,4-butanediol; 5-(3-Pyridyl)-2-hydroxytetrahydrofuran; gamma-Hydroxy-3-pyridinebutanoate; alpha-[3-[(Hydroxymethyl)nitrosoamino]propyl]-3-pyridinemethanol; alpha-[3-(Nitrosoamino)propyl]-3-pyridinemethanol; 1-(3-Pyridinyl)-1,4-butanediol; Aflatoxin Q1; Aflatoxin B1-exo-8,9-epoxide; Aflatoxin B1 diol; Aflatoxin B1 dialdehyde; 6-[2,3-Dihydroxy-1-(hydroxymethyl)propyl]-1,2-dihydro-7-hydroxy-9-methoxy-cyclopenta[c][1]benzopyran-3,4-dione; 1,2,3,4-Tetrahydro-alpha,7-dihydroxy-beta-(hydroxymethyl)-9-methoxy-3,4-dioxocyclopenta[c][1]benzopyran-6-propanal; alpha-(1,2-Dihydroxyethyl)-1,2,3,4-tetrahydro-7-hydroxy-9-methoxy-3,4-dioxocyclopenta[c][1]benzopyran-6-acetaldehyde; Aflatoxin-M1-8,9-epoxide; Aflatoxin B1-endo-8,9-epoxide; 4-(Methylnitrosamino)-1-(1-oxido-3-pyridinyl)-1-butanone; 4-(Methylnitrosamino)-1-(3-pyridyl-N-oxide)-1-butanol; 7,12-Dimethylbenz[a]anthracene 5,6-oxide; 4-(Methylnitrosamino)-1-(3-pyridyl)-1-butanol glucuronide; NNAL-N-glucuronide; trans-5,6-Dihydro-5,6-dihydroxy-7,12-dimethylbenz[a]anthracene

The pathway described above: Metabolism of xenobiotics by cytochrome P450 - Xiphias gladius (swordfish)
KEGG pathway xgl00980
Class: Metabolism > Xenobiotics biodegradation and metabolism
